A KEGG organism pathway
Organism: Pseudomonas cremoricolorata (Prokaryotes > Bacteria > other Gammaproteobacteria > Pseudomonas)
Genes are placed on KEGG's reference pathway by orthology. The organism may not use every step.

## Reaction sequence 1
Step 1: Phosphatidate => CDP-diacylglycerol. CTP + Phosphatidate <=> Diphosphate + CDP-diacylglycerol (R01799, EC 2.7.7.41). Catalysed by phosphatidate cytidylyltransferase: LK03_10955, LK03_08850.
Step 2: CDP-diacylglycerol => Phosphatidylserine. CDP-diacylglycerol + L-Serine <=> CMP + Phosphatidylserine (R01800, EC 2.7.8.8). Catalysed by CDP-diacylglycerol---serine O-phosphatidyltransferase: pssA (LK03_19165); CDP-diacylglycerol---serine O-phosphatidyltransferase: LK03_02420.
Step 3: Phosphatidylserine => Phosphatidylethanolamine. Phosphatidylserine <=> Phosphatidylethanolamine + CO2 (R02055, EC 4.1.1.65). Catalysed by phosphatidylserine decarboxylase: LK03_03275.

## Further reactions
  1,2-Diacyl-sn-glycerol => Phosphatidate. ATP + 1,2-Diacyl-sn-glycerol <=> ADP + Phosphatidate (R02240, EC 2.7.1.107). Catalysed by diacylglycerol kinase (ATP): LK03_11135.
  sn-Glycero-3-phosphocholine => sn-Glycerol 3-phosphate + Choline. sn-Glycero-3-phosphocholine + H2O <=> Choline + sn-Glycerol 3-phosphate (R01030, EC 3.1.4.46). Catalysed by glycerophosphoryl diester phosphodiesterase: LK03_19920.
  sn-Glycerol 3-phosphate <=> Glycerone phosphate. sn-Glycerol 3-phosphate + NAD+ <=> Glycerone phosphate + NADH + H+ (R00842, EC 1.1.1.94). Catalysed by glycerol-3-phosphate dehydrogenase (NAD(P)+): LK03_14150.
  1-Acyl-sn-glycerol 3-phosphate => Phosphatidate. Phosphatidate + CoA <=> 1-Acyl-sn-glycerol 3-phosphate + Acyl-CoA (R02241, EC 2.3.1.51). Catalysed by 1-acyl-sn-glycerol-3-phosphate acyltransferase: LK03_06310.
  sn-Glycerol 3-phosphate <=> Glycerone phosphate. sn-Glycerol 3-phosphate + NADP+ <=> Glycerone phosphate + NADPH + H+ (R00844, EC 1.1.1.94). Catalysed by glycerol-3-phosphate dehydrogenase (NAD(P)+): LK03_14150.
  sn-Glycerol 3-phosphate <=> Glycerone phosphate. sn-Glycerol 3-phosphate + FAD <=> Glycerone phosphate + FADH2 (R00848, EC 1.1.5.3). Catalysed by glycerol-3-phosphate dehydrogenase: glpD (LK03_00765).
  sn-Glycerol 3-phosphate => 1-Acyl-sn-glycerol 3-phosphate. sn-Glycerol 3-phosphate + Acyl-CoA <=> 1-Acyl-sn-glycerol 3-phosphate + CoA (R00851, EC 2.3.1.15). Catalysed by glycerol-3-phosphate O-acyltransferase: LK03_10855.
  sn-Glycerol 3-phosphate => 1-Acyl-sn-glycerol 3-phosphate. Acyl phosphate + sn-Glycerol 3-phosphate <=> 1-Acyl-sn-glycerol 3-phosphate + Orthophosphate (R12241, EC 2.3.1.275). Catalysed by acyl phosphate:glycerol-3-phosphate acyltransferase: LK03_07415.
  Ethanolamine <=> Acetaldehyde. Ethanolamine <=> Acetaldehyde + Ammonia (R00749, EC 4.3.1.7). Catalysed by ethanolamine ammonia-lyase large subunit: LK03_08150; ethanolamine ammonia-lyase small subunit: LK03_08145.
  sn-Glycero-3-phosphoethanolamine => Ethanolamine + sn-Glycerol 3-phosphate. sn-Glycero-3-phosphoethanolamine + H2O <=> Ethanolamine + sn-Glycerol 3-phosphate (R01470, EC 3.1.4.46). Catalysed by glycerophosphoryl diester phosphodiesterase: LK03_19920.
  CDP-diacylglycerol => Phosphatidylglycerophosphate. CDP-diacylglycerol + sn-Glycerol 3-phosphate <=> CMP + Phosphatidylglycerophosphate (R01801, EC 2.7.8.5). Catalysed by CDP-diacylglycerol---glycerol-3-phosphate 3-phosphatidyltransferase: LK03_15705.
  Phosphatidylglycerol => Cardiolipin. 2 Phosphatidylglycerol <=> Cardiolipin + Glycerol (R07390, EC 2.7.8.-). Catalysed by cardiolipin synthase A/B: LK03_05850, LK03_17845, LK03_01415.
  Phosphatidylglycerol => Cardiolipin. Phosphatidylglycerol + Phosphatidylethanolamine <=> Cardiolipin + Ethanolamine (R11062, EC 2.7.8.-). Catalysed by cardiolipin synthase C: LK03_05465.

## Compounds on the reference map, across all species
Acyl-CoA; L-Serine; Acetaldehyde; sn-Glycerol 3-phosphate; Glycerone phosphate; Choline; Phosphatidylcholine; Ethanolamine; CDP-diacylglycerol; CDP-choline; Phosphatidylglycerol; Ethanolamine phosphate; Phosphatidylethanolamine; Phosphatidate; CDP-glycerol; CDP-ethanolamine; Choline phosphate; sn-Glycerol 1-phosphate; 1,2-Diacyl-sn-glycerol; sn-Glycero-3-phosphocholine; 1-Acyl-sn-glycerol 3-phosphate; 1-Phosphatidyl-D-myo-inositol; N-Methylethanolamine phosphate; sn-Glycero-3-phosphoethanolamine; Phosphatidyl-N-methylethanolamine; Acetylcholine; Phosphatidylserine; Acylglycerone phosphate; 1-Acylglycerophosphoinositol; L-Serine-phosphoethanolamine; Phosphatidylglycerophosphate; 2-Acyl-sn-glycerol 3-phosphate; 1-Acyl-sn-glycero-3-phosphocholine; 2-Acyl-sn-glycero-3-phosphocholine; Phosphatidyl-N-dimethylethanolamine; 1-Acyl-sn-glycero-3-phosphoethanolamine; 3-(O-Geranylgeranyl)-sn-glycerol 1-phosphate; 2,3-Bis-(O-geranylgeranyl)-sn-glycerol 1-phosphate; 2-Acyl-sn-glycero-3-phosphoethanolamine; 2-Acyl-sn-glycero-3-phosphoserine; Aminoacyl-phosphatidylglycerol; Cardiolipin; Triethanolamine; Diethanolamine; Phosphodimethylethanolamine; CDP-2,3-bis-(O-geranylgeranyl)-sn-glycerol; 1-Acyl-sn-glycero-3-phosphoserine; 1-Acyl-sn-glycero-3-phosphoglycerol; Monolysocardiolipin; Diacylglycerylhomoserine; Diacylglyceryl-N,N,N-trimethylhomoserine; 2,3-Bis-(O-geranylgeranyl)-sn-glycero-1-phospho-L-serine; 2,3-Bis-(O-phytanyl)-sn-glycerol 1-phosphate; Heptaprenylglyceryl phosphate; Heptaprenylglycerol; Diacetylheptaprenylglycerol

Name of this pathway: Glycerophospholipid metabolism - Pseudomonas cremoricolorata
KEGG pathway psw00564
Class: Metabolism > Lipid metabolism

## Modules complete in this genome
  Phosphatidylethanolamine (PE) biosynthesis, PA => PS => PE (M00093)

## Related pathways
  Glycolysis / Gluconeogenesis; Glycine, serine and threonine metabolism; Glycerolipid metabolism; Inositol phosphate metabolism; Pyruvate metabolism
